# SapurV1A.0050s0720 targets

Organism: Salix purpurea
Source: PlantRegMap
Method: promoter scan with the factor's binding motif, no further support

Genes with the motif in their promoter (247):
SapurV1A.0001s2500, SapurV1A.0003s0380, SapurV1A.0005s0200, SapurV1A.0005s0790, SapurV1A.0007s1130, SapurV1A.0010s0290, SapurV1A.0012s0950, SapurV1A.0014s0950, SapurV1A.0017s0430, SapurV1A.0017s0900, SapurV1A.0017s0910, SapurV1A.0018s0810, SapurV1A.0019s0180, SapurV1A.0019s1130, SapurV1A.0023s0070, SapurV1A.0024s0320, SapurV1A.0025s0410, SapurV1A.0027s0190, SapurV1A.0028s0580, SapurV1A.0029s0760, SapurV1A.0030s0420, SapurV1A.0032s0320, SapurV1A.0035s0240, SapurV1A.0035s0660, SapurV1A.0040s0480,
SapurV1A.0041s0280, SapurV1A.0042s0370, SapurV1A.0052s0140, SapurV1A.0054s0500, SapurV1A.0058s0250, SapurV1A.0058s0330, SapurV1A.0059s0080, SapurV1A.0059s0210, SapurV1A.0059s0220, SapurV1A.0060s0080, SapurV1A.0062s0310, SapurV1A.0067s0550, SapurV1A.0067s0590, SapurV1A.0069s0080, SapurV1A.0072s0240, SapurV1A.0072s0310, SapurV1A.0072s0610, SapurV1A.0073s0250, SapurV1A.0077s0160, SapurV1A.0078s0440, SapurV1A.0079s0340, SapurV1A.0083s0100, SapurV1A.0090s0410, SapurV1A.0093s0540, SapurV1A.0093s0610,
SapurV1A.0098s0220, SapurV1A.0102s0200, SapurV1A.0107s0210, SapurV1A.0113s0150, SapurV1A.0113s0350, SapurV1A.0114s0090, SapurV1A.0117s0200, SapurV1A.0117s0380, SapurV1A.0120s0400, SapurV1A.0124s0350, SapurV1A.0125s0390, SapurV1A.0128s0130, SapurV1A.0130s0290, SapurV1A.0131s0440, SapurV1A.0133s0420, SapurV1A.0136s0190, SapurV1A.0139s0490, SapurV1A.0141s0070, SapurV1A.0142s0210, SapurV1A.0145s0130, SapurV1A.0145s0170, SapurV1A.0147s0030, SapurV1A.0149s0290, SapurV1A.0154s0270, SapurV1A.0158s0220,
SapurV1A.0159s0120, SapurV1A.0165s0110, SapurV1A.0171s0010, SapurV1A.0172s0330, SapurV1A.0182s0280, SapurV1A.0186s0100, SapurV1A.0191s0140, SapurV1A.0198s0320, SapurV1A.0200s0330, SapurV1A.0210s0060, SapurV1A.0211s0020, SapurV1A.0213s0020, SapurV1A.0213s0310, SapurV1A.0221s0100, SapurV1A.0223s0060, SapurV1A.0223s0070, SapurV1A.0223s0080, SapurV1A.0236s0400, SapurV1A.0245s0030, SapurV1A.0252s0040, SapurV1A.0254s0210, SapurV1A.0255s0270, SapurV1A.0264s0060, SapurV1A.0279s0260, SapurV1A.0282s0060,
SapurV1A.0288s0130, SapurV1A.0289s0090, SapurV1A.0289s0170, SapurV1A.0291s0110, SapurV1A.0292s0240, SapurV1A.0295s0450, SapurV1A.0296s0240, SapurV1A.0298s0180, SapurV1A.0303s0060, SapurV1A.0311s0220, SapurV1A.0312s0110, SapurV1A.0317s0310, SapurV1A.0319s0100, SapurV1A.0324s0210, SapurV1A.0324s0220, SapurV1A.0326s0220, SapurV1A.0340s0270, SapurV1A.0342s0070, SapurV1A.0345s0140, SapurV1A.0345s0260, SapurV1A.0352s0080, SapurV1A.0357s0140, SapurV1A.0362s0080, SapurV1A.0367s0250, SapurV1A.0371s0330,
SapurV1A.0371s0350, SapurV1A.0374s0320, SapurV1A.0379s0200, SapurV1A.0383s0060, SapurV1A.0383s0120, SapurV1A.0389s0040, SapurV1A.0420s0340, SapurV1A.0422s0240, SapurV1A.0423s0070, SapurV1A.0423s0080, SapurV1A.0429s0190, SapurV1A.0436s0160, SapurV1A.0442s0200, SapurV1A.0467s0070, SapurV1A.0477s0040, SapurV1A.0482s0120, SapurV1A.0493s0280, SapurV1A.0502s0040, SapurV1A.0505s0030, SapurV1A.0510s0210, SapurV1A.0523s0070, SapurV1A.0527s0010, SapurV1A.0533s0130, SapurV1A.0533s0340, SapurV1A.0533s0350,
SapurV1A.0537s0070, SapurV1A.0538s0080, SapurV1A.0543s0040, SapurV1A.0544s0070, SapurV1A.0550s0190, SapurV1A.0554s0200, SapurV1A.0555s0090, SapurV1A.0559s0100, SapurV1A.0575s0010, SapurV1A.0575s0070, SapurV1A.0577s0260, SapurV1A.0579s0200, SapurV1A.0584s0100, SapurV1A.0591s0010, SapurV1A.0607s0230, SapurV1A.0637s0150, SapurV1A.0648s0160, SapurV1A.0668s0150, SapurV1A.0672s0040, SapurV1A.0679s0090, SapurV1A.0692s0010, SapurV1A.0701s0190, SapurV1A.0708s0150, SapurV1A.0718s0050, SapurV1A.0759s0050,
SapurV1A.0787s0080, SapurV1A.0806s0270, SapurV1A.0808s0140, SapurV1A.0827s0030, SapurV1A.0838s0120, SapurV1A.0851s0050, SapurV1A.0870s0190, SapurV1A.0902s0080, SapurV1A.0905s0030, SapurV1A.0933s0210, SapurV1A.0956s0070, SapurV1A.0967s0050, SapurV1A.0970s0020, SapurV1A.0971s0080, SapurV1A.0989s0080, SapurV1A.1013s0060, SapurV1A.1034s0060, SapurV1A.1070s0150, SapurV1A.1081s0030, SapurV1A.1084s0060, SapurV1A.1100s0070, SapurV1A.1127s0040, SapurV1A.1131s0080, SapurV1A.1211s0090, SapurV1A.1212s0160,
SapurV1A.1258s0100, SapurV1A.1297s0060, SapurV1A.1311s0040, SapurV1A.1327s0080, SapurV1A.1331s0020, SapurV1A.1357s0070, SapurV1A.1360s0020, SapurV1A.1360s0030, SapurV1A.1373s0030, SapurV1A.1378s0080, SapurV1A.1390s0010, SapurV1A.1460s0090, SapurV1A.1482s0010, SapurV1A.1484s0020, SapurV1A.1484s0030, SapurV1A.1510s0010, SapurV1A.1529s0010, SapurV1A.1544s0030, SapurV1A.1551s0030, SapurV1A.1605s0030, SapurV1A.1635s0030, SapurV1A.1677s0010, SapurV1A.1722s0010, SapurV1A.1733s0040, SapurV1A.1960s0010,
SapurV1A.2122s0020, SapurV1A.2188s0010, SapurV1A.2250s0050, SapurV1A.2389s0020, SapurV1A.2597s0020, SapurV1A.2684s0030, SapurV1A.2744s0020, SapurV1A.2764s0010, SapurV1A.2887s0030, SapurV1A.2900s0030, SapurV1A.2916s0010, SapurV1A.3213s0010, SapurV1A.3470s0010, SapurV1A.3521s0020, SapurV1A.3525s0010, SapurV1A.3828s0010, SapurV1A.3871s0010, SapurV1A.3950s0010, SapurV1A.4266s0020, SapurV1A.4926s0020, SapurV1A.4951s0010, SapurV1A.6769s0010
